Gut microbiome atlas model msp_0958: Phosphonate and phosphinate metabolism
Organism: unclassified Flavonifractor (metagenomic species pangenome msp_0958)
3 reactions.
The model file names no subsystems; reactions are grouped by the subsystem or pathway that their identifiers have in BiGG, VMH, KEGG or MetaCyc, so a group may be only a fragment of its pathway.

reaction | equation | compartment | EC | gene rule | PMID
(2-Aminoethyl)phosphonate:pyruvate aminotransferase | Pyruvate + Ciliatine <=> L-Alanine + Phosphonoacetaldehyde | cytosol | 2.6.1.37 | - | -
2-Phosphonoacetaldehyde phosphonohydrolase | H2O + Phosphonoacetaldehyde => Phosphate + Acetaldehyde | cytosol | 3.11.1.1 | - | -
acetyl-CoA:demethylphosphinothricin N-acetyltransferase | Acetyl-CoA + Demethylphosphinothricin <=> CoA + N-Adpt | cytosol | 2.3.1.-, 2.3.1.183 | - | -